D-galactose degradation I (Leloir pathway)

Organism: Zostera marina
Source: ZmarinaCyc enzyme list, placed on PMN pathways by enzyme name (computationally predicted pathway/genome database)

Identifier: PWY-6317
Synonyms: Leloir pathway
Pathway class: Galactose Degradation
Linked pathways: β-D-galactopyranose -> lactose degradation III; α-D-glucopyranose 1-phosphate -> glucose and glucose-1-phosphate degradation; D-glucopyranose 6-phosphate -> glycolysis I (from glucose 6-phosphate)
Evidence in the reference record: experimental

Summary (from the reference record of this pathway):
Summary from MetaCyc: The enzymes of the Leloir pathway (here named galactose degradation I (Leloir pathway)) catalyze the conversion of D-galactose to the more metabolically versatile D-glucopyranose 6-phosphate. This pathway is required since galactose itself cannot be used for glycolysis directly. In most organisms five enzymes are required to catalyze this conversion: a galactose-1-epimerase, a galactokinase, a galactose-1-phosphate uridylyltransferase, a UDP-glucose 4-epimerase, and a β-phosphoglucomutase. Galactose-1-epimerase participates by producing the galactokinase substrate α-D-galactose from its β-anomer [PMID 8647345]. The only product of this pathway is β-D-glucose 6-phosphate. The other product, UDP-α-D-glucose, is consumed by galactose-1-phosphate uridylyltransferase, forming a cycle. The cycle requires an initial amount of UDP-α-D-glucose, which is produced by EC 2.7.7.9, UTP—glucose-1-phosphate uridylyltransferase. The only difference between this pathway and the one described in D-galactose degradation V (Leloir pathway) is at the end of the pathway. Here α-D-glucose 1-phosphate first mutarotates spontaneously to form β-D-glucose 1-phosphate, which is converted to β-D-glucose 6-phosphate by EC 5.4.2.6, β-phosphoglucomutase. In D-galactose degradation V (Leloir pathway) α-D-glucose 1-phosphate is converted directly to D-glucopyranose 6-phosphate by the action of EC 5.4.2.2, phosphoglucomutase (α-D-glucose-1,6-bisphosphate-dependent) or EC 5.4.2.5, phosphoglucomutase (glucose-cofactor).

Reactions in order:
1. UDP-α-D-galactose <=> UDP-α-D-glucose (EC 5.1.3.2; UDPGLUCEPIM-RXN)
   enzyme: UDP-glucose 4-epimerase, encoded by Zosma03g21670, Zosma04g08700, Zosma05g33980, Zosma06g25270
   follows step 4
2. β-D-galactopyranose => α-D-galactopyranose (EC 5.1.3.3; ALDOSE1EPIM-RXN)
   enzyme: aldose 1-epimerase, encoded by Zosma03g19880
3. α-D-galactopyranose + ATP => H+ + α-D-galactose 1-phosphate + ADP (EC 2.7.1.6; GALACTOKIN-RXN)
   enzyme: galactokinase, encoded by Zosma01g12140
4. UDP-α-D-glucose + α-D-galactose 1-phosphate => UDP-α-D-galactose + α-D-glucopyranose 1-phosphate (EC 2.7.7.12; GALACTURIDYLYLTRANS-RXN)
   no enzyme is linked to this step in the database
   follows step 1
5. α-D-glucopyranose 1-phosphate <=> D-glucopyranose 6-phosphate (EC 5.4.2.2; PHOSPHOGLUCMUT-RXN)
   enzyme: phosphoglucomutase, encoded by Zosma05g08730, Zosma01g13330, Zosma06g02250, Zosma06g02270, Zosma06g05180

Genes (11): Zosma03g21670, Zosma04g08700, Zosma05g33980, Zosma06g25270, Zosma03g19880, Zosma01g12140, Zosma05g08730, Zosma01g13330, Zosma06g02250, Zosma06g02270, Zosma06g05180
